# Pentose phosphate pathway - Chamaesiphon minutus
KEGG pathway cmp00030
Organism: Chamaesiphon minutus (Prokaryotes > Bacteria > Cyanobacteriota > Chamaesiphon)
Genes are placed on KEGG's reference pathway by orthology. The organism may not use every step.
Class: Metabolism > Carbohydrate metabolism

The pentose phosphate pathway is a process of glucose turnover that produces NADPH as reducing equivalents and pentoses as essential parts of nucleotides. There are two different phases in the pathway. One is irreversible oxidative phase in which glucose-6P is converted to ribulose-5P by oxidative decarboxylation, and NADPH is generated. The other is reversible non-oxidative phase in which phosphorylated sugars are interconverted to generate xylulose-5P, ribulose-5P, and ribose-5P. Phosphoribosyl pyrophosphate (PRPP) formed from ribose-5P is an activated compound used in the biosynthesis of histidine and purine/pyrimidine nucleotides. This pathway map also shows the Entner-Doudoroff pathway where 6-P-gluconate is dehydrated and then cleaved into pyruvate and glyceraldehyde-3P.

## Pentose phosphate pathway (Pentose phosphate cycle) (module M00004, complete in this genome)
Step 1: beta-D-Glucose 6-phosphate => D-Glucono-1,5-lactone 6-phosphate. beta-D-Glucose 6-phosphate + NADP+ <=> D-Glucono-1,5-lactone 6-phosphate + NADPH + H+ (R02736, EC 1.1.1.363, 1.1.1.49). Catalysed by glucose-6-phosphate 1-dehydrogenase: Cha6605_4032. Alternatively: beta-D-Glucose 6-phosphate + NAD+ <=> D-Glucono-1,5-lactone 6-phosphate + NADH + H+ (R10907, EC 1.1.1.363). Catalysed by glucose-6-phosphate 1-dehydrogenase: Cha6605_4032.
Step 2: D-Glucono-1,5-lactone 6-phosphate => 6-Phospho-D-gluconate. D-Glucono-1,5-lactone 6-phosphate + H2O <=> 6-Phospho-D-gluconate (R02035, EC 3.1.1.31). Catalysed by 6-phosphogluconolactonase: Cha6605_5398.
Step 3: 6-Phospho-D-gluconate => D-Ribulose 5-phosphate. 6-Phospho-D-gluconate + NADP+ <=> D-Ribulose 5-phosphate + CO2 + NADPH + H+ (R01528, EC 1.1.1.44). Catalysed by 6-phosphogluconate dehydrogenase: Cha6605_4893. Alternatively: 6-Phospho-D-gluconate + NAD+ <=> D-Ribulose 5-phosphate + CO2 + NADH + H+ (R10221, EC 1.1.1.343). Catalysed by 6-phosphogluconate dehydrogenase: Cha6605_4893.
Step 4: D-Ribulose 5-phosphate <=> D-Xylulose 5-phosphate (R01529, EC 5.1.3.1). Catalysed by ribulose-phosphate 3-epimerase: Cha6605_2999.
Step 5: From the product of step 3: D-Ribulose 5-phosphate <=> D-Ribose 5-phosphate. D-Ribose 5-phosphate <=> D-Ribulose 5-phosphate (R01056, EC 5.3.1.6). Catalysed by ribose 5-phosphate isomerase A: Cha6605_0265.
Step 6: D-Ribose 5-phosphate + D-Xylulose 5-phosphate <=> Sedoheptulose 7-phosphate + D-Glyceraldehyde 3-phosphate. Sedoheptulose 7-phosphate + D-Glyceraldehyde 3-phosphate <=> D-Ribose 5-phosphate + D-Xylulose 5-phosphate (R01641, EC 2.2.1.1). Catalysed by transketolase: Cha6605_5497.
Step 7: Sedoheptulose 7-phosphate + D-Glyceraldehyde 3-phosphate <=> D-Erythrose 4-phosphate + D-Fructose 6-phosphate (R08575, EC 2.2.1.2). Catalysed by transaldolase: Cha6605_4030, Cha6605_6112.
Step 8: D-Erythrose 4-phosphate + D-Xylulose 5-phosphate <=> D-Fructose 6-phosphate + D-Glyceraldehyde 3-phosphate. D-Fructose 6-phosphate + D-Glyceraldehyde 3-phosphate <=> D-Erythrose 4-phosphate + D-Xylulose 5-phosphate (R01067, EC 2.2.1.1). Catalysed by transketolase: Cha6605_5497.
Step 9: D-Fructose 6-phosphate <=> alpha-D-Glucose 6-phosphate. alpha-D-Glucose 6-phosphate <=> D-Fructose 6-phosphate (R13199, EC 5.3.1.9). Catalysed by glucose-6-phosphate isomerase: Cha6605_4256.
Step 10: alpha-D-Glucose 6-phosphate <=> beta-D-Glucose 6-phosphate (R02739, EC 5.3.1.9). Catalysed by glucose-6-phosphate isomerase: Cha6605_4256.

## Formaldehyde assimilation, ribulose monophosphate pathway (module M00345, partly present)
Step 1: D-Ribulose 5-phosphate + Formaldehyde <=> D-arabino-Hex-3-ulose 6-phosphate. Reaction R05338. No gene is listed for this step.
Step 2: D-arabino-Hex-3-ulose 6-phosphate <=> D-Fructose 6-phosphate. Reaction R05339. No gene is listed for this step.
Step 3: D-Fructose 6-phosphate => D-Fructose 1,6-bisphosphate. ATP + D-Fructose 6-phosphate <=> ADP + D-Fructose 1,6-bisphosphate (R00756, EC 2.7.1.11). Catalysed by ATP-dependent phosphofructokinase / diphosphate-dependent phosphofructokinase: Cha6605_0618.
Step 4: D-Fructose 1,6-bisphosphate <=> D-Glyceraldehyde 3-phosphate. D-Fructose 1,6-bisphosphate <=> Glycerone phosphate + D-Glyceraldehyde 3-phosphate (R01068, EC 4.1.2.13). Catalysed by fructose-bisphosphate aldolase, class I: Cha6605_3778, Cha6605_6076; fructose-bisphosphate aldolase, class II: Cha6605_2778; fructose-bisphosphate aldolase, class I: Cha6605_6114.

## Further reactions
2-Dehydro-3-deoxy-6-phospho-D-gluconate <=> D-Glyceraldehyde 3-phosphate + Pyruvate (R05605, EC 4.1.2.14). Catalysed by 2-dehydro-3-deoxyphosphogluconate aldolase / (4S)-4-hydroxy-2-oxoglutarate aldolase: Cha6605_3311.
D-Ribose 5-phosphate <=> 5-Phospho-alpha-D-ribose 1-diphosphate. ATP + D-Ribose 5-phosphate <=> AMP + 5-Phospho-alpha-D-ribose 1-diphosphate (R01049, EC 2.7.6.1). Catalysed by ribose-phosphate pyrophosphokinase: Cha6605_5502.
D-Xylulose 5-phosphate => D-Glyceraldehyde 3-phosphate. D-Xylulose 5-phosphate + Orthophosphate <=> Acetyl phosphate + D-Glyceraldehyde 3-phosphate + H2O (R01621, EC 4.1.2.9). Catalysed by xylulose-5-phosphate/fructose-6-phosphate phosphoketolase: Cha6605_0588, Cha6605_5904, Cha6605_6072.
D-Fructose 6-phosphate <=> D-Fructose 1,6-bisphosphate. Diphosphate + D-Fructose 6-phosphate <=> Orthophosphate + D-Fructose 1,6-bisphosphate (R00764, EC 2.7.1.90). Catalysed by ATP-dependent phosphofructokinase / diphosphate-dependent phosphofructokinase: Cha6605_0618.
D-Fructose 1,6-bisphosphate => D-Fructose 6-phosphate. D-Fructose 1,6-bisphosphate + H2O <=> D-Fructose 6-phosphate + Orthophosphate (R00762, EC 3.1.3.11). Catalysed by fructose-1,6-bisphosphatase II / sedoheptulose-1,7-bisphosphatase: Cha6605_5869.
alpha-D-Glucose 6-phosphate <=> beta-D-Fructose 6-phosphate (R02740, EC 5.3.1.9). Catalysed by glucose-6-phosphate isomerase: Cha6605_4256.
D-Gluconic acid => 6-Phospho-D-gluconate. ATP + D-Gluconic acid <=> ADP + 6-Phospho-D-gluconate (R01737, EC 2.7.1.12). Catalysed by gluconokinase: Cha6605_0824.
D-Glycerate => 2-Phospho-D-glycerate. D-Glycerate + ATP <=> 2-Phospho-D-glycerate + ADP (R08572, EC 2.7.1.165). Catalysed by glycerate 2-kinase: Cha6605_0465.
alpha-D-Ribose 1-phosphate <=> D-Ribose 5-phosphate (R01057, EC 5.4.2.2). Catalysed by phosphoglucomutase: Cha6605_1279.
beta-D-Glucose <=> D-Glucono-1,5-lactone. beta-D-Glucose + NAD+ <=> D-Glucono-1,5-lactone + NADH + H+ (R01520, EC 1.1.1.47). Catalysed by glucose 1-dehydrogenase: Cha6605_1455.
beta-D-Glucose <=> D-Glucono-1,5-lactone. beta-D-Glucose + NADP+ <=> D-Glucono-1,5-lactone + NADPH + H+ (R01521, EC 1.1.1.47). Catalysed by glucose 1-dehydrogenase: Cha6605_1455.
2-Deoxy-D-ribose 5-phosphate <=> D-Glyceraldehyde 3-phosphate. 2-Deoxy-D-ribose 5-phosphate <=> D-Glyceraldehyde 3-phosphate + Acetaldehyde (R01066, EC 4.1.2.4). Catalysed by deoxyribose-phosphate aldolase: Cha6605_2915.

## Compounds on the reference map, across all species
Pyruvate; D-Glucose; D-Fructose 6-phosphate; D-Ribose 5-phosphate; D-Glyceraldehyde 3-phosphate; 5-Phospho-alpha-D-ribose 1-diphosphate; D-Ribose; 3-Phospho-D-glycerate; D-Glucono-1,5-lactone; D-Ribulose 5-phosphate; 2-Dehydro-3-deoxy-D-gluconate; beta-D-Glucose; D-Xylulose 5-phosphate; D-Gluconic acid; D-Glycerate; D-Erythrose 4-phosphate; 6-Phospho-D-gluconate; D-Fructose 1,6-bisphosphate; D-Glyceraldehyde; alpha-D-Ribose 1-phosphate; 2-Phospho-D-glycerate; alpha-D-Glucose 6-phosphate; 2-Deoxy-D-ribose 1-phosphate; 2-Deoxy-D-ribose 5-phosphate; D-Ribose 1,5-bisphosphate; beta-D-Glucose 6-phosphate; D-Ribulose 1,5-bisphosphate; 6-Phospho-2-dehydro-D-gluconate; D-Glucono-1,5-lactone 6-phosphate; Deoxyribose; Sedoheptulose; 2-Amino-2-deoxy-D-gluconate; 2-Dehydro-3-deoxy-6-phospho-D-gluconate; Sedoheptulose 7-phosphate; D-arabino-Hex-3-ulose 6-phosphate; 2-Keto-D-gluconic acid; D-Glucosaminate-6-phosphate

## Modules complete in this genome
Pentose phosphate pathway (Pentose phosphate cycle) (M00004)
PRPP biosynthesis, ribose-5P => PRPP (M00005)
Pentose phosphate pathway, oxidative phase, glucose-6P => ribulose-5P (M00006)
Pentose phosphate pathway, non-oxidative phase, fructose-6P => ribose-5P (M00007)

## Related pathways
Glycolysis / Gluconeogenesis; Pentose and glucuronate interconversions; Galactose metabolism; Purine metabolism; Pyrimidine metabolism; Histidine metabolism; Glyoxylate and dicarboxylate metabolism; Vitamin B6 metabolism
